# Csa09g006810 targets

Organism: Camelina sativa
Source: PlantRegMap
Method: promoter motif matches that lie in conserved elements or pass the FunTFBS conservation filter

Targets with a functional binding site (FunTFBS) (63):
Csa00765s020 Csa01g002480 Csa01g031290 Csa01g044050 Csa02g012970 Csa02g047770 Csa02g071530 Csa02g075850 Csa03g023600 Csa04g030180 Csa04g039900 Csa04g040820 Csa04g040830 Csa04g041510 Csa04g041700 Csa04g064990 Csa05g003290 Csa05g009930 Csa05g062060 Csa06g046940 Csa06g047660 Csa08g047190 Csa09g067430 Csa09g077550 Csa09g079790
Csa09g079800 Csa09g092420 Csa10g017860 Csa11g011400 Csa11g084340 Csa11g104030 Csa13g018770 Csa13g039160 Csa13g055820 Csa14g005240 Csa14g009770 Csa14g032820 Csa14g035690 Csa14g061560 Csa15g002560 Csa15g003920 Csa15g005310 Csa15g075950 Csa15g077900 Csa16g039100 Csa17g019430 Csa17g025580 Csa17g094840 Csa18g023530 Csa18g025760
Csa18g031260 Csa18g036660 Csa18g040630 Csa19g004980 Csa19g006240 Csa19g006250 Csa19g008090 Csa19g031240 Csa19g039200 Csa19g054520 Csa20g025470 Csa20g055610 Csa20g055620
